# Other glycan degradation - Pyrus x bretschneideri (Chinese white pear)
KEGG pathway pxb00511
Organism: Pyrus x bretschneideri (Chinese white pear) (Eukaryotes > Plants > Eudicots > Rose family)
The steps and any description are KEGG's general ones. This genome's genes are matched to them by orthology.
Class: Metabolism > Glycan biosynthesis and metabolism

Genes:
  103933119: beta-galactosidase 17 [K12309; EC 3.2.1.23]
  103928564: beta-hexosaminidase 1-like [K12373; EC 3.2.1.52]
  103948369: beta-hexosaminidase 1-like [K12373; EC 3.2.1.52]
  103930002: beta-hexosaminidase 1-like [K12373; EC 3.2.1.52]
  103954935: beta-hexosaminidase 2 [K12373; EC 3.2.1.52]
  103931322: probable alpha-mannosidase At5g13980 [K01191; EC 3.2.1.24]
  103966590: probable alpha-mannosidase At5g13980 [K01191; EC 3.2.1.24]
  103958276: LOW QUALITY PROTEIN: probable alpha-mannosidase At5g13980 [K01191; EC 3.2.1.24]
  103967793: alpha-mannosidase-like [K01191; EC 3.2.1.24]
  103931321: LOW QUALITY PROTEIN: probable alpha-mannosidase At5g13980 [K01191; EC 3.2.1.24]
  103967794: alpha-mannosidase-like [K01191; EC 3.2.1.24]
  103958275: alpha-mannosidase At3g26720-like [K01191; EC 3.2.1.24]
  103937166: cytosolic endo-beta-N-acetylglucosaminidase 1-like [K01227; EC 3.2.1.96]
  103958651: cytosolic endo-beta-N-acetylglucosaminidase 1 [K01227; EC 3.2.1.96]
  103937575: cytosolic endo-beta-N-acetylglucosaminidase 1-like [K01227; EC 3.2.1.96]
  103928620: alpha-L-fucosidase 1-like [K01206; EC 3.2.1.51]
  103935455: alpha-L-fucosidase 1-like [K01206; EC 3.2.1.51]
  103935456: alpha-L-fucosidase 1-like [K01206; EC 3.2.1.51]
  103937521: alpha-L-fucosidase 1-like [K01206; EC 3.2.1.51]
  103928605: alpha-L-fucosidase 2 [K15923; EC 3.2.1.51]
  103936904: alpha-L-fucosidase 2-like isoform X1 [K15923; EC 3.2.1.51]
  103961926: probable isoaspartyl peptidase/L-asparaginase 3 isoform X1 [K01444; EC 3.5.1.26]
  103959801: probable isoaspartyl peptidase/L-asparaginase 3 isoform X1 [K01444; EC 3.5.1.26]
  103942371: non-lysosomal glucosylceramidase-like isoform X1 [K17108; EC 3.2.1.45]
  103946388: non-lysosomal glucosylceramidase-like [K17108; EC 3.2.1.45]
  103933391: non-lysosomal glucosylceramidase-like isoform X1 [K17108; EC 3.2.1.45]
  103963515: non-lysosomal glucosylceramidase isoform X1 [K17108; EC 3.2.1.45]
  103965069: non-lysosomal glucosylceramidase-like isoform X1 [K17108; EC 3.2.1.45]
